Pathway: Glutathione metabolism - Rossellomorea aquimaris
KEGG pathway raz00480
Organism: Rossellomorea aquimaris (Prokaryotes > Bacteria > Bacilli > Rossellomorea)
Genes are placed on KEGG's reference pathway by orthology. The organism may not use every step.
Class: Metabolism > Metabolism of other amino acids

Reactions
5-Oxoproline => L-Glutamate. ATP + 5-Oxoproline + 2 H2O <=> ADP + Orthophosphate + L-Glutamate (R00251, EC 3.5.2.9). Catalysed by 5-oxoprolinase (ATP-hydrolysing) subunit A: U9J35_13060.
Glutathione => Glutathione disulfide. Hydrogen peroxide + 2 Glutathione <=> Glutathione disulfide + 2 H2O (R00274, EC 1.11.1.9). Catalysed by glutathione peroxidase: U9J35_00070.
Cys-Gly => Glycine + L-Cysteine. Cys-Gly + H2O <=> L-Cysteine + Glycine (R00899, EC 3.4.11.1). Catalysed by leucyl aminopeptidase: U9J35_18840.
R-S-Cysteinylglycine => S-Substituted L-cysteine + Glycine. R-S-Cysteinylglycine + H2O <=> S-Substituted L-cysteine + Glycine (R04951, EC 3.4.11.1). Catalysed by leucyl aminopeptidase: U9J35_18840.
NADP+ => NADPH. Isocitrate + NADP+ <=> 2-Oxoglutarate + CO2 + NADPH + H+ (R00267, EC 1.1.1.42). Catalysed by isocitrate dehydrogenase: icd (U9J35_16685).
NADP+ => NADPH. 6-Phospho-D-gluconate + NADP+ <=> D-Ribulose 5-phosphate + CO2 + NADPH + H+ (R01528, EC 1.1.1.44). Catalysed by 6-phosphogluconate dehydrogenase: gndA (U9J35_08465), gndA (U9J35_14775).
NADP+ => NADPH. beta-D-Glucose 6-phosphate + NADP+ <=> D-Glucono-1,5-lactone 6-phosphate + NADPH + H+ (R02736, EC 1.1.1.363, 1.1.1.49). Catalysed by glucose-6-phosphate 1-dehydrogenase: zwf (U9J35_14745).
Putrescine => Spermidine. S-Adenosylmethioninamine + Putrescine <=> 5'-Methylthioadenosine + Spermidine (R01920, EC 2.5.1.16). Catalysed by spermidine synthase: speE (U9J35_21880).
Cadaverine => Aminopropylcadaverine. S-Adenosylmethioninamine + Cadaverine <=> 5'-Methylthioadenosine + Aminopropylcadaverine (R08359, EC 2.5.1.16). Catalysed by spermidine synthase: speE.
